L-valine biosynthesis in Hemisphaericaspora subhashii

Class: Amino-acid biosynthesis. Proteins placed by automatic annotation (unreviewed entries).

Sub-pathway: L-valine from pyruvate
Step 3 of 4: dihydroxy-acid dehydratase (EC 4.2.1.9). Genes: J8A68_003363 (A0A8J5QJ90)
  (2R,3R)-2,3-dihydroxy-3-methylpentanoate = (S)-3-methyl-2-oxopentanoate + H2O [RHEA:27694]
  (2R)-2,3-dihydroxy-3-methylbutanoate = 3-methyl-2-oxobutanoate + H2O [RHEA:24809]
